LOC103838306 targets
Brassica rapa, PlantRegMap

Product: dehydration-responsive element-binding protein 1E
Method: promoter motif matches that lie in conserved elements or pass the FunTFBS conservation filter

Targets with a functional binding site (FunTFBS) (52):
LOC103833833, LOC103845181, LOC103844449, LOC103870251, LOC103865367, LOC103847508, LOC103867522, TRNAA-AGC, LOC103843027, LOC103854983, LOC103866596, LOC103845424, LOC103845183, LOC103870103, LOC103845646, LOC103849585, LOC103865094, LOC103828420, LOC103861305, LOC103865201, LOC103864412, LOC103842620, LOC103827715, LOC103839160, LOC103874154,
LOC103873001, LOC103829836, LOC103857258, LOC103847076, LOC103870076, LOC103850688, LOC103835182, LOC103843028, LOC103830215, LOC103868936, LOC103855932, LOC103871442, LOC103840861, LOC103855766, LOC103849619, LOC103862158, LOC103852533, LOC103828203, LOC103840061, LOC103842441, LOC103859941, LOC103850981, LOC103856896, LOC103838475, LOC103858470,
LOC103847102, LOC103850794

Targets with a motif in a conserved element (310):
LOC103827608, LOC103827611, LOC103827900, LOC103828178, LOC103828498, LOC103828592, LOC103828670, LOC103828829, LOC103828883, LOC103828956, LOC103828961, LOC103828962, LOC103828980, LOC103829319, LOC103829368, LOC103829391, LOC103829910, LOC103830064, LOC103830106, LOC103830141, LOC103830214, LOC103830240, LOC103830329, LOC103830395, LOC103830398,
LOC103830444, LOC103830808, LOC103830938, LOC103831055, LOC103831268, LOC103831500, LOC103831750, LOC103831777, LOC103831866, LOC103831868, LOC103831880, LOC103831978, LOC103832018, LOC103832101, LOC103832215, LOC103832283, LOC103832353, LOC103832588, LOC103832635, LOC103832646, LOC103832872, LOC103833166, LOC103833547, LOC103834111, LOC103834112,
LOC103834127, LOC103834253, LOC103834354, LOC103834651, LOC103834828, LOC103834920, LOC103835064, LOC103835365, LOC103835398, LOC103835551, LOC103835739, LOC103835827, LOC103835904, LOC103836005, LOC103836025, LOC103836027, LOC103836147, LOC103836149, LOC103836324, LOC103836458, LOC103836656, LOC103836833, LOC103836982, LOC103836998, LOC103836999,
LOC103837604, LOC103837654, LOC103837656, LOC103837662, LOC103837665, LOC103837881, LOC103837936, LOC103838116, LOC103838199, LOC103838563, LOC103838659, LOC103838841, LOC103839051, LOC103839198, LOC103839399, LOC103839438, LOC103839511, LOC103839908, LOC103839912, LOC103839991, LOC103840035, LOC103840391, LOC103840509, LOC103840675, LOC103841001,
LOC103841095, LOC103841528, LOC103841537, LOC103841554, LOC103841613, LOC103841852, LOC103842138, LOC103842211, LOC103842212, LOC103842508, LOC103842541, LOC103842595, LOC103842665, LOC103842689, LOC103842696, LOC103842813, LOC103843243, LOC103843356, LOC103843500, LOC103843649, LOC103843700, LOC103843859, LOC103843958, LOC103844503, LOC103844644,
LOC103844650, LOC103844836, LOC103844860, LOC103844936, LOC103845052, LOC103845252, LOC103845272, LOC103845295, LOC103845764, LOC103845779, LOC103845801, LOC103845911, LOC103846109, LOC103846374, LOC103846476, LOC103846670, LOC103846872, LOC103846901, LOC103847073, LOC103847074, LOC103847360, LOC103847364, LOC103847670, LOC103848014, LOC103848371,
LOC103848575, LOC103848602, LOC103849030, LOC103849153, LOC103849563, LOC103850040, LOC103850099, LOC103850262, LOC103850308, LOC103850401, LOC103850455, LOC103850679, LOC103850681, LOC103850798, LOC103850992, LOC103851137, LOC103851181, LOC103851214, LOC103851314, LOC103851373, LOC103851385, LOC103851522, LOC103851570, LOC103851714, LOC103851841,
LOC103851850, LOC103852036, LOC103852103, LOC103852146, LOC103852551, LOC103852603, LOC103852878, LOC103853073, LOC103853097, LOC103853276, LOC103853752, LOC103854441, LOC103854751, LOC103855214, LOC103855416, LOC103855687, LOC103855751, LOC103855831, LOC103855939, LOC103855962, LOC103856249, LOC103856361, LOC103856583, LOC103856670, LOC103856687,
LOC103856700, LOC103856869, LOC103857163, LOC103857402, LOC103857459, LOC103857686, LOC103857743, LOC103858029, LOC103858240, LOC103858442, LOC103858565, LOC103858653, LOC103858779, LOC103858803, LOC103859112, LOC103859325, LOC103859430, LOC103859909, LOC103860317, LOC103860723, LOC103860812, LOC103861170, LOC103861699, LOC103861700, LOC103861748,
LOC103862112, LOC103862383, LOC103862612, LOC103863729, LOC103863744, LOC103863771, LOC103864263, LOC103864265, LOC103864492, LOC103865332, LOC103865593, LOC103865594, LOC103865658, LOC103866117, LOC103866118, LOC103866159, LOC103866190, LOC103866267, LOC103866495, LOC103866525, LOC103866575, LOC103866653, LOC103866672, LOC103866772, LOC103866795,
LOC103866842, LOC103866930, LOC103866931, LOC103866932, LOC103866949, LOC103867063, LOC103867141, LOC103867146, LOC103867303, LOC103867715, LOC103868122, LOC103868303, LOC103868574, LOC103868617, LOC103868618, LOC103868622, LOC103868722, LOC103868856, LOC103869157, LOC103869485, LOC103869526, LOC103869732, LOC103869950, LOC103870092, LOC103870136,
LOC103870382, LOC103870511, LOC103870530, LOC103871069, LOC103871070, LOC103871124, LOC103871346, LOC103871418, LOC103871453, LOC103871480, LOC103871481, LOC103871628, LOC103871717, LOC103871743, LOC103871986, LOC103872000, LOC103872088, LOC103872336, LOC103872589, LOC103872679, LOC103873059, LOC103873676, LOC103874186, LOC103874297, LOC103874425,
LOC103874539, LOC103874540, LOC103875328, LOC103875342, TRNAE-CUC, TRNAS-CGA, TRNAS-UGA, TRNAT-AGU, TRNAV-AAC, TRNAV-CAC
